L-methionine biosynthesis via salvage pathway in Beggiatoa alba B18LD

Class: Amino-acid biosynthesis. Proteins placed by automatic annotation (unreviewed entries).

Sub-pathway: L-methionine from S-methyl-5-thio-alpha-D-ribose 1-phosphate
Step 1 of 6: S-methyl-5-thioribose-1-phosphate isomerase (EC 5.3.1.23). Genes: mtnA (BegalDRAFT_1669, I3CG05)
  5-(methylsulfanyl)-alpha-D-ribose 1-phosphate = 5-(methylsulfanyl)-D-ribulose 1-phosphate [RHEA:19989]
  5-deoxy-alpha-D-ribose 1-phosphate = 5-deoxy-D-ribulose 1-phosphate [RHEA:61296]
